# Folate biosynthesis - Vibrio breoganii
KEGG pathway vbr00790
Organism: Vibrio breoganii (Prokaryotes > Bacteria > other Gammaproteobacteria > Vibrio)
The steps and any description are KEGG's general ones. This genome's genes are matched to them by orthology.
Class: Metabolism > Metabolism of cofactors and vitamins

Tetrahydrofolate biosynthesis, GTP => THF (module M00126, complete in this genome):
1) GTP => Formamidopyrimidine nucleoside triphosphate. GTP + H2O <=> Formamidopyrimidine nucleoside triphosphate (R00428, EC 3.5.4.16). Catalysed by GTP cyclohydrolase IA: A6E01_14610.
2) Formamidopyrimidine nucleoside triphosphate => 2,5-Diaminopyrimidine nucleoside triphosphate. Formamidopyrimidine nucleoside triphosphate + H2O <=> 2,5-Diaminopyrimidine nucleoside triphosphate + Formate (R05046, EC 3.5.4.16). Catalysed by GTP cyclohydrolase IA: A6E01_14610.
3) 2,5-Diaminopyrimidine nucleoside triphosphate <=> 2,5-Diamino-6-(5'-triphosphoryl-3',4'-trihydroxy-2'-oxopentyl)-amino-4-oxopyrimidine (R05048, EC 3.5.4.16). Catalysed by GTP cyclohydrolase IA: A6E01_14610.
4) 2,5-Diamino-6-(5'-triphosphoryl-3',4'-trihydroxy-2'-oxopentyl)-amino-4-oxopyrimidine => 7,8-Dihydroneopterin 3'-triphosphate. 7,8-Dihydroneopterin 3'-triphosphate + H2O <=> 2,5-Diamino-6-(5'-triphosphoryl-3',4'-trihydroxy-2'-oxopentyl)-amino-4-oxopyrimidine (R04639, EC 3.5.4.16). Catalysed by GTP cyclohydrolase IA: A6E01_14610.
5) 7,8-Dihydroneopterin 3'-triphosphate => Dihydroneopterin phosphate. 7,8-Dihydroneopterin 3'-triphosphate + H2O <=> Dihydroneopterin phosphate + Diphosphate (R04638, EC 3.6.1.67). Catalysed by dihydroneopterin triphosphate diphosphatase: A6E01_06170.
6) Dihydroneopterin phosphate => 7,8-Dihydroneopterin. Reaction R04621. No gene is listed for this step.
  Alternative to steps 5-6: 7,8-Dihydroneopterin 3'-triphosphate => 7,8-Dihydroneopterin. 7,8-Dihydroneopterin 3'-triphosphate + 3 H2O <=> 7,8-Dihydroneopterin + 3 Orthophosphate (R04620, EC 3.1.3.1). Catalysed by alkaline phosphatase: A6E01_13375.
7) 7,8-Dihydroneopterin => 6-(Hydroxymethyl)-7,8-dihydropterin. 7,8-Dihydroneopterin <=> Glycolaldehyde + 6-(Hydroxymethyl)-7,8-dihydropterin (R03504, EC 4.1.2.25). Catalysed by 7,8-dihydroneopterin aldolase/epimerase/oxygenase: A6E01_01870.
8) 6-(Hydroxymethyl)-7,8-dihydropterin => 6-Hydroxymethyl-7,8-dihydropterin diphosphate. ATP + 6-(Hydroxymethyl)-7,8-dihydropterin <=> AMP + 6-Hydroxymethyl-7,8-dihydropterin diphosphate (R03503, EC 2.7.6.3). Catalysed by 2-amino-4-hydroxy-6-hydroxymethyldihydropteridine diphosphokinase: A6E01_01875, A6E01_10565.
9) From the product of step 7: 6-(Hydroxymethyl)-7,8-dihydropterin => Dihydropteroate. 6-(Hydroxymethyl)-7,8-dihydropterin + 4-Aminobenzoate <=> Dihydropteroate + H2O (R03066, EC 2.5.1.15). Catalysed by dihydropteroate synthase: A6E01_10355.
10) From the product of step 8: 6-Hydroxymethyl-7,8-dihydropterin diphosphate => Dihydropteroate. 6-Hydroxymethyl-7,8-dihydropterin diphosphate + 4-Aminobenzoate <=> Diphosphate + Dihydropteroate (R03067, EC 2.5.1.15). Catalysed by dihydropteroate synthase: A6E01_10355.
11) Dihydropteroate => Dihydrofolate. ATP + Dihydropteroate + L-Glutamate <=> ADP + Orthophosphate + Dihydrofolate (R02237, EC 6.3.2.12, 6.3.2.17). Catalysed by dihydrofolate synthase / folylpolyglutamate synthase: A6E01_08475.
12) Dihydrofolate <=> Tetrahydrofolate. Tetrahydrofolate + NAD+ <=> Dihydrofolate + NADH + H+ (R00936, EC 1.5.1.3). Catalysed by dihydrofolate reductase: A6E01_01575. Alternatively: Tetrahydrofolate + NADP+ <=> Dihydrofolate + NADPH + H+ (R00939, EC 1.5.1.3). Catalysed by dihydrofolate reductase: A6E01_01575.

PreQ1 biosynthesis, GTP => 7-Aminomethyl-7-deazaguanine (module M00988, complete in this genome):
1) GTP => Formamidopyrimidine nucleoside triphosphate. Reaction R00428 (A6E01_14610), as in step 1 of module M00126.
2) Formamidopyrimidine nucleoside triphosphate => 2,5-Diaminopyrimidine nucleoside triphosphate. Reaction R05046 (A6E01_14610), as in step 2 of module M00126.
3) 2,5-Diaminopyrimidine nucleoside triphosphate => 2,5-Diamino-6-(5'-triphosphoryl-3',4'-trihydroxy-2'-oxopentyl)-amino-4-oxopyrimidine. Reaction R05048 (A6E01_14610), as in step 3 of module M00126.
4) 2,5-Diamino-6-(5'-triphosphoryl-3',4'-trihydroxy-2'-oxopentyl)-amino-4-oxopyrimidine => 7,8-Dihydroneopterin 3'-triphosphate. Reaction R04639 (A6E01_14610), as in step 4 of module M00126.
5) 7,8-Dihydroneopterin 3'-triphosphate => 6-Carboxy-5,6,7,8-tetrahydropterin. 7,8-Dihydroneopterin 3'-triphosphate + H2O <=> 6-Carboxy-5,6,7,8-tetrahydropterin + Acetaldehyde + Triphosphate (R09959, EC 4.1.2.50). Catalysed by 6-pyruvoyltetrahydropterin/6-carboxytetrahydropterin synthase: A6E01_17150.
6) 6-Carboxy-5,6,7,8-tetrahydropterin => 7-Carboxy-7-carbaguanine. 6-Carboxy-5,6,7,8-tetrahydropterin <=> 7-Carboxy-7-carbaguanine + Ammonia (R10002, EC 4.3.99.3). Catalysed by 7-carboxy-7-deazaguanine synthase: A6E01_17145.
7) 7-Carboxy-7-carbaguanine => 7-Cyano-7-carbaguanine. 2 ATP + Ammonia + 7-Carboxy-7-carbaguanine <=> 2 AMP + 2 Diphosphate + 7-Cyano-7-carbaguanine (R09978, EC 6.3.4.20). Catalysed by 7-cyano-7-deazaguanine synthase: A6E01_14435.
8) 7-Cyano-7-carbaguanine => 7-Aminomethyl-7-carbaguanine. 7-Aminomethyl-7-carbaguanine + 2 NADP+ <=> 7-Cyano-7-carbaguanine + 2 NADPH + 2 H+ (R07605, EC 1.7.1.13). Catalysed by 7-cyano-7-deazaguanine reductase: A6E01_09810.

Further reactions:
  GTP => 2,5-Diamino-6-(5-phospho-D-ribosylamino)pyrimidin-4(3H)-one. GTP + 4 H2O <=> Formate + 2,5-Diamino-6-(5-phospho-D-ribosylamino)pyrimidin-4(3H)-one + 2 Orthophosphate (R00425, EC 3.5.4.25). Catalysed by GTP cyclohydrolase II: A6E01_07080; 3,4-dihydroxy 2-butanone 4-phosphate synthase / GTP cyclohydrolase II: A6E01_08955, A6E01_09885.
  7,8-Dihydroneopterin 3'-triphosphate => 6-Pyruvoyltetrahydropterin. 7,8-Dihydroneopterin 3'-triphosphate <=> 6-Pyruvoyltetrahydropterin + Triphosphate (R04286, EC 4.2.3.12). Catalysed by 6-pyruvoyltetrahydropterin/6-carboxytetrahydropterin synthase: A6E01_17150.
  GTP => (8S)-3',8-Cyclo-7,8-dihydroguanosine 5'-triphosphate. GTP + S-Adenosyl-L-methionine + Reduced acceptor <=> (8S)-3',8-Cyclo-7,8-dihydroguanosine 5'-triphosphate + 5'-Deoxyadenosine + L-Methionine + Acceptor (R09394, EC 4.1.99.22). Catalysed by GTP 3',8-cyclase: moaA (A6E01_04180).
  7,8-Dihydroneopterin => 7,8-Dihydroxanthopterin. 7,8-Dihydroneopterin + Oxygen <=> 7,8-Dihydroxanthopterin + Formate + Glycolaldehyde (R11037, EC 1.13.11.81). Catalysed by 7,8-dihydroneopterin aldolase/epimerase/oxygenase: A6E01_01870.
  7,8-Dihydroneopterin <=> 7,8-Dihydromonapterin (R11073, EC 5.1.99.8). Catalysed by 7,8-dihydroneopterin aldolase/epimerase/oxygenase: A6E01_01870.
  Dihydrofolate <=> Folate. Dihydrofolate + NAD+ <=> Folate + NADH + H+ (R02235, EC 1.5.1.3). Catalysed by dihydrofolate reductase: A6E01_01575.
  Folate => Tetrahydrofolate. Tetrahydrofolate + 2 NAD+ <=> Folate + 2 NADH + 2 H+ (R00937, EC 1.5.1.3). Catalysed by dihydrofolate reductase: A6E01_01575.
  Tetrahydrofolate <=> THF-L-glutamate. ATP + Tetrahydrofolate + L-Glutamate <=> ADP + Orthophosphate + THF-L-glutamate (R00942, EC 6.3.2.17). Catalysed by dihydrofolate synthase / folylpolyglutamate synthase: A6E01_08475.
  Folate => Tetrahydrofolate. Tetrahydrofolate + 2 NADP+ <=> Folate + 2 NADPH + 2 H+ (R00940, EC 1.5.1.3). Catalysed by dihydrofolate reductase: A6E01_01575.
  Dihydrofolate <=> Folate. Dihydrofolate + NADP+ <=> Folate + NADPH + H+ (R02236, EC 1.5.1.3). Catalysed by dihydrofolate reductase: A6E01_01575.
  7,8-Dihydrobiopterin => Tetrahydrobiopterin. Tetrahydrobiopterin + NADP+ <=> 7,8-Dihydrobiopterin + NADPH + H+ (R11765, EC 1.5.1.3). Catalysed by dihydrofolate reductase: A6E01_01575.
  Chorismate => 4-Amino-4-deoxychorismate. Chorismate + L-Glutamine <=> 4-Amino-4-deoxychorismate + L-Glutamate (R01716, EC 2.6.1.85). Catalysed by para-aminobenzoate synthetase component II: A6E01_01125; para-aminobenzoate synthetase component I: A6E01_07000.
  4-Amino-4-deoxychorismate => 4-Aminobenzoate. 4-Amino-4-deoxychorismate <=> 4-Aminobenzoate + Pyruvate (R05553, EC 4.1.3.38). Catalysed by 4-amino-4-deoxychorismate lyase: A6E01_08825.
  THF-polyglutamate <=> THF-polyglutamate. ATP + THF-polyglutamate(n) + L-Glutamate <=> ADP + Orthophosphate + THF-polyglutamate(n+1) (R04241, EC 6.3.2.17). Catalysed by dihydrofolate synthase / folylpolyglutamate synthase: A6E01_08475.

Other genes on the map:
  A6E01_04190: molybdenum cofactor biosynthesis protein

Modules complete in this genome:
  Tetrahydrofolate biosynthesis, GTP => THF (M00126)
  PreQ1 biosynthesis, GTP => 7-Aminomethyl-7-deazaguanine (M00988)
